Organism: Vreelandella subglaciescola. Proteins placed by automatic annotation (unreviewed entries).

Sub-pathway: prephenate from chorismate
Step 1 of 1: chorismate mutase (EC 5.4.99.5); prephenate dehydratase (EC 4.2.1.51). Genes: SAMN05878437_0198 (A0A1M7EFZ0)
  chorismate = prephenate [RHEA:13897]
  prephenate + H(+) = 3-phenylpyruvate + CO2 + H2O [RHEA:21648]

Pathway: prephenate biosynthesis (metabolic intermediate biosynthesis) in Vreelandella subglaciescola.
